Phenylacetate degradation in Streptomyces triticagri

Class: Aromatic compound metabolism. Proteins placed by automatic annotation (unreviewed entries).

Member: phenylacetate--CoA ligase (EC 6.2.1.30). Genes: paaF (DY218_33660, A0A372LUB1)
  2-phenylacetate + ATP + CoA = phenylacetyl-CoA + AMP + diphosphate [RHEA:20956]
